Cell wall biosynthesis in Serratia fonticola GS2
Subsystem of AGORA2 Serratia fonticola GS2, a genome-scale metabolic model of Serratia fonticola GS2, version 2.01. It holds 37 reactions and 25 genes.

- Acetyl-CoA + D-Glucosamine 1-phosphate => N-Acetyl-D-glucosamine 1-phosphate + CoA + H+ in the cytosol. glucosamine-1-phosphate N-acetyltransferase (EC 2.3.1.157), encoded by Serratia_fonticola_GS2__.RAST.CDS.615 and Serratia_fonticola_GS2__.RAST.CDS.615.
- ATP + Ammonium + Undecaprenyl-diphospho-N-acetylmuramoyl-(N-acetylglucosamine)-L-alanyl-D-glutamyl-L-lysyl-D-alanyl-D-alanine => ADP + H+ + phosphate + Undecaprenyl-diphospho-N-acetylmuramoyl-(N-acetylglucosamine)-L-alanyl-D-glutaminyl-L-lysyl-D-alanyl-D-alanine in the cytosol. glutamine synthetase (uaaAgld) (EC 6.3.1.2), encoded by Serratia_fonticola_GS2__.RAST.CDS.662.
- Glycerol 3-phosphate + fa6coa,Iso-C16:0 CoA Isohexadecanoyl-CoA <=> 1-hexadecanoyl-sn-glycerol 3-phosphate + CoA in the cytosol. Hexadecanoyl(palmitoyl)-glycerol-3-phosphate O-acyltransferase, encoded by (Serratia_fonticola_GS2__.RAST.CDS.169 or Serratia_fonticola_GS2__.RAST.CDS.5815) or (Serratia_fonticola_GS2__.RAST.CDS.3026 and Serratia_fonticola_GS2__.RAST.CDS.5574).
- D-Glucosamine 1-phosphate <=> D-Glucosamine 6-phosphate in the cytosol. phosphoglucosamine mutase (EC 5.4.2.10), encoded by Serratia_fonticola_GS2__.RAST.CDS.1218.
- Glycerol 3-phosphate + Stearoyl-CoA (n-C18:0CoA) => 1-octadecanoyl-sn-glycerol 3-phosphate + CoA in the cytosol. Stearoyl-glycerol-3-phosphate O-acyltransferase, encoded by (Serratia_fonticola_GS2__.RAST.CDS.5815 or Serratia_fonticola_GS2__.RAST.CDS.169) or (Serratia_fonticola_GS2__.RAST.CDS.5574 and Serratia_fonticola_GS2__.RAST.CDS.3026).
- Glycerol 3-phosphate + Tetradecanoyl-CoA (n-C14:0CoA) <=> 1-tetradecanoyl-sn-glycerol 3-phosphate + CoA in the cytosol. Tetradecanoyl-CoA(myristoyl)-glycerol-3-phosphate O-acyltransferase, encoded by (Serratia_fonticola_GS2__.RAST.CDS.5815 or Serratia_fonticola_GS2__.RAST.CDS.169) or (Serratia_fonticola_GS2__.RAST.CDS.5574 and Serratia_fonticola_GS2__.RAST.CDS.3026).
- dTDP-4-dehydro-6-deoxy-alpha-D-glucose(2-) + L-glutamate => 2-Oxoglutarate + dTDP-4-amino-4,6-dideoxy-D-galactose in the cytosol. dTDP-4-amino-4,6-dideoxy-D-glucose transaminase (EC 2.6.1.59), encoded by Serratia_fonticola_GS2__.RAST.CDS.342.
- Acetyl-CoA + dTDP-4-amino-4,6-dideoxy-D-galactose => CoA + dTDP-4-acetamido-4,6-dideoxy-D-galactose + H+ in the cytosol. dTDP-4-amino-4,6-dideoxy-D-glucose acetyltransferase (EC 2.3.1.210), encoded by Serratia_fonticola_GS2__.RAST.CDS.343.
- dTDP-4-dehydro-6-deoxy-alpha-D-glucose(2-) => dTDP-4-dehydro-6-deoxy-L-mannose(2-) in the cytosol. DTDP-4-Dehydrorhamnose 3, 5-Epimerase (EC 5.1.3.13), encoded by Serratia_fonticola_GS2__.RAST.CDS.2623.
- Myristoyllipoteichoic acid (n=24), linked, unsubstituted + 24 UDP-N-acetyl-alpha-D-glucosamine(2-) <=> 24 H+ + Myristoyllipoteichoic acid (n=24), linked, N-acetyl-D-glucosamine + 24 UDP in the cytosol. myristoyl-lipoteichoic acid synthesis (n=24), linked, N-acetylglucosamine substituted (EC 2.7.8.-), encoded by Serratia_fonticola_GS2__.RAST.CDS.2605 or Serratia_fonticola_GS2__.RAST.CDS.349.
- Palmitoyllipoteichoic acid (n=24), linked, unsubstituted + 24 UDP-N-acetyl-alpha-D-glucosamine(2-) <=> 24 H+ + Palmitoyllipoteichoic acid (n=24), linked, N-acetyl-D-glucosamine + 24 UDP in the cytosol. palmitoyl-lipoteichoic acid synthesis (n=24), linked, N-acetylglucosamine substituted (EC 2.7.8.-), encoded by Serratia_fonticola_GS2__.RAST.CDS.349 or Serratia_fonticola_GS2__.RAST.CDS.2605.
- Stearoyllipoteichoic acid (n=24), linked, unsubstituted + 24 UDP-N-acetyl-alpha-D-glucosamine(2-) <=> 24 H+ + Stearoyllipoteichoic acid (n=24), linked, N-acetyl-D-glucosamine + 24 UDP in the cytosol. stearoyl-lipoteichoic acid synthesis (n=24), linked, N-acetylglucosamine substituted (EC 2.7.8.-), encoded by Serratia_fonticola_GS2__.RAST.CDS.2605 or Serratia_fonticola_GS2__.RAST.CDS.349.
- Anteisopentadecanoyllipoteichoic acid (n=24), linked, unsubstituted + 24 UDP-N-acetyl-alpha-D-glucosamine(2-) <=> Anteisopentadecanoyllipoteichoic acid (n=24), linked, N-acetyl-D-glucosamine + 24 H+ + 24 UDP in the cytosol. anteisopentadecanoyl-lipoteichoic acid synthesis (n=24), linked, N-acetylglucosamine substituted (EC 2.7.8.-), encoded by Serratia_fonticola_GS2__.RAST.CDS.349 or Serratia_fonticola_GS2__.RAST.CDS.2605.
- Anteisoheptadecanoyllipoteichoic acid (n=24), linked, unsubstituted + 24 UDP-N-acetyl-alpha-D-glucosamine(2-) <=> Anteisoheptadecanoyllipoteichoic acid (n=24), linked, N-acetyl-D-glucosamine + 24 H+ + 24 UDP in the cytosol. anteisoheptadecanoyl-lipoteichoic acid synthesis (n=24), linked, N-acetylglucosamine substituted (EC 2.7.8.-), encoded by Serratia_fonticola_GS2__.RAST.CDS.2605 or Serratia_fonticola_GS2__.RAST.CDS.349.
- Isotetradecanoyllipoteichoic acid (n=24), linked, unsubstituted + 24 UDP-N-acetyl-alpha-D-glucosamine(2-) <=> 24 H+ + Isotetradecanoyllipoteichoic acid (n=24), linked, N-acetyl-D-glucosamine + 24 UDP in the cytosol. isotetradecanoyl-lipoteichoic acid synthesis (n=24), linked, N-acetylglucosamine substituted (EC 2.7.8.-), encoded by Serratia_fonticola_GS2__.RAST.CDS.349 or Serratia_fonticola_GS2__.RAST.CDS.2605.
- Isopentadecanoyllipoteichoic acid (n=24), linked, unsubstituted + 24 UDP-N-acetyl-alpha-D-glucosamine(2-) <=> 24 H+ + Isopentadecanoyllipoteichoic acid (n=24), linked, N-acetyl-D-glucosamine + 24 UDP in the cytosol. isopentadecanoyl-lipoteichoic acid synthesis (n=24), linked, N-acetylglucosamine substituted (EC 2.7.8.-), encoded by Serratia_fonticola_GS2__.RAST.CDS.2605 or Serratia_fonticola_GS2__.RAST.CDS.349.
- Isohexadecanoyllipoteichoic acid (n=24), linked, unsubstituted + 24 UDP-N-acetyl-alpha-D-glucosamine(2-) <=> 24 H+ + Isohexadecanoyllipoteichoic acid (n=24), linked, N-acetyl-D-glucosamine + 24 UDP in the cytosol. isohexadecanoyl-lipoteichoic acid synthesis (n=24), linked, N-acetylglucosamine substituted (EC 2.7.8.-), encoded by Serratia_fonticola_GS2__.RAST.CDS.349 or Serratia_fonticola_GS2__.RAST.CDS.2605.
- Isoheptadecanoyllipoteichoic acid (n=24), linked, unsubstituted + 24 UDP-N-acetyl-alpha-D-glucosamine(2-) <=> 24 H+ + Isoheptadecanoyllipoteichoic acid (n=24), linked, N-acetyl-D-glucosamine + 24 UDP in the cytosol. isoheptadecanoyl-lipoteichoic acid synthesis (n=24), linked, N-acetylglucosamine substituted (EC 2.7.8.-), encoded by Serratia_fonticola_GS2__.RAST.CDS.2605 or Serratia_fonticola_GS2__.RAST.CDS.349.
- Peptidoglycan polymer (n-1 subunits) + Prenol-45n teichoic acid-alanine substituted <=> glycerol teichoic acid (n=45), linked, D-ala substituted + Undecaprenyl phosphate in the cytosol. Teichoic acid D-alanine substituted export, encoded by Serratia_fonticola_GS2__.RAST.CDS.2627 and unknown gene.
- UDP-N-acetyl-alpha-D-glucosamine(2-) + Undecaprenyl phosphate => UMP + Undecaprenyl diphospho N-acetyl-glucosamine in the cytosol. UDP-N-acetylglucosamine:undecaprenylphosphate N-acetylglucosamine -1-phosphate transferase (EC 2.7.8.33), encoded by Serratia_fonticola_GS2__.RAST.CDS.349 or Serratia_fonticola_GS2__.RAST.CDS.2605.
- 45 UDP-N-acetyl-D-galactosamine(2-) + 45 UDP-D-glucuronate <=> 45 H+ + teichuronic acid (GlcA + GalNac, 45 repeating unit) + 45 UDP + 45 UMP in the cytosol. teichuronic acid n=45 unlinked GalNAc-GlcA repeated, encoded by unknown genes and Serratia_fonticola_GS2__.RAST.CDS.2609.
- UDP-N-acetylmuramoyl-L-alanyl-gamma-D-glutamyl-L-lysyl-D-alanyl-D-alanine + Undecaprenyl phosphate => Undecaprenyl-diphospho-N-acetylmuramoyl-L-alanyl-gamma-D-glutamyl-L-lysyl-D-alanyl-D-alanine + UMP in the cytosol. phospho-N-acetylmuramoyl-pentapeptide-transferase (gamma-glutamate) (EC 2.7.8.13), encoded by Serratia_fonticola_GS2__.RAST.CDS.1568.
- Undecaprenyl-diphospho-N-acetylmuramoyl-L-alanyl-gamma-D-glutamyl-L-lysyl-D-alanyl-D-alanine + UDP-N-acetyl-alpha-D-glucosamine(2-) => H+ + Undecaprenyl-diphospho-N-acetylmuramoyl-(N-acetylglucosamine)-L-alanyl-gamma-D-glutamyl-L-lysyl-D-alanyl-D-alanine + UDP in the cytosol. UDP-N-acetylglucosamine-N-acetylmuramyl-(pentapeptide)pyrophosphoryl-undecaprenol N-acetylglucosamine transferase (EC 2.4.1.227), encoded by Serratia_fonticola_GS2__.RAST.CDS.1571.
- ATP + Ammonium + Undecaprenyl-diphospho-N-acetylmuramoyl-(N-acetylglucosamine)-L-alanyl-gamma-D-glutamyl-L-lysyl-D-alanyl-D-alanine => ADP + H+ + phosphate + Undecaprenyl-diphospho-N-acetylmuramoyl-(N-acetylglucosamine)-L-alanyl-D-isoglutaminyl-L-lysyl-D-alanyl-D-alanine in the cytosol. glutamine synthetase (uaaGgla) (EC 6.3.1.2), encoded by Serratia_fonticola_GS2__.RAST.CDS.662.
- Undecaprenyl phosphate + UDP-N-acetylmuramoyl-L-alanyl-D-glutamyl-meso-2,6-diaminopimeloyl-D-alanyl-D-alanine => Undecaprenyl-diphospho-N-acetylmuramoyl-L-alanyl-D-glutamyl-meso-2,6-diaminopimeloyl-D-alanyl-D-alanine + UMP in the cytosol. phospho-N-acetylmuramoyl-pentapeptide-transferase (meso-2,6-diaminopimelate) (EC 2.7.8.13), encoded by Serratia_fonticola_GS2__.RAST.CDS.1568.
- UDP-N-acetyl-alpha-D-glucosamine(2-) + Undecaprenyl-diphospho-N-acetylmuramoyl-L-alanyl-D-glutamyl-meso-2,6-diaminopimeloyl-D-alanyl-D-alanine => H+ + Undecaprenyl-diphospho-N-acetylmuramoyl-(N-acetylglucosamine)-L-ala-D-glu-meso-2,6-diaminopimeloyl-D-ala-D-ala + UDP in the cytosol. UDP-N-acetylglucosamine-N-acetylmuramyl-(pentapeptide)pyrophosphoryl-undecaprenol N-acetylglucosamine transferase (EC 2.4.1.227), encoded by Serratia_fonticola_GS2__.RAST.CDS.1571.
- ATP + Ammonium + Undecaprenyl-diphospho-N-acetylmuramoyl-(N-acetylglucosamine)-L-ala-D-glu-meso-2,6-diaminopimeloyl-D-ala-D-ala => ADP + H+ + phosphate + Undecaprenyl-diphospho-N-acetylmuramoyl-(N-acetylglucosamine)-L-alanyl-D-glutaminyl-meso-2,6-diaminopimeloyl-D-alanyl-D-alanine in the cytosol. glutamine synthetase (uaagmda) (EC 6.3.1.2), encoded by Serratia_fonticola_GS2__.RAST.CDS.662.
- Peptidoglycan polymer (n-1 subunits) + H+ + Undecaprenyl-diphospho-N-acetylmuramoyl-(N-acetylglucosamine)-L-ala-D-glu-meso-2,6-diaminopimeloyl-D-ala-D-ala => Peptidoglycan polymer (n subunits) + CO2 + Undecaprenyl diphosphate in the cytosol. Peptidoglycan subunit synthesis, encoded by Serratia_fonticola_GS2__.RAST.CDS.5345 or Serratia_fonticola_GS2__.RAST.CDS.966 or Serratia_fonticola_GS2__.RAST.CDS.5163.
- H2O + Undecaprenyl diphosphate => H+ + phosphate + Undecaprenyl phosphate in the cytosol. undecaprenyl-diphosphatase (EC 3.6.1.27), encoded by Serratia_fonticola_GS2__.RAST.CDS.5572.
- Peptidoglycan polymer (n-1 subunits) + Prenol-45n teichoic acid-glucose substituted <=> glycerol teichoic acid (n=45), linked, glucose substituted + Undecaprenyl phosphate in the cytosol. Teichoic acid glucose substituted export, encoded by unknown gene and Serratia_fonticola_GS2__.RAST.CDS.2627.
- Peptidoglycan polymer (n-1 subunits) + Prenol-45n teichoic acid <=> glycerol teichoic acid (n=45), linked, unsubstituted + Undecaprenyl phosphate in the cytosol. Teichoic acid unsubstituted export, encoded by unknown gene and Serratia_fonticola_GS2__.RAST.CDS.2627.
- H+ + NADPH + UDP-N-acetyl-3-O-(1-carboxyvinyl)-D-glucosamine => NADP+ + UDP-N-acetylmuramate in the cytosol. UDP-N-acetylenolpyruvoylglucosamine reductase (EC 1.1.1.158), encoded by Serratia_fonticola_GS2__.RAST.CDS.236.
- L-alanine + ATP + UDP-N-acetylmuramate => ADP + H+ + phosphate + UDP-N-acetylmuramoyl-L-alanine in the cytosol. UDP-N-acetylmuramoyl-L-alanine synthetase (EC 6.3.2.8), encoded by Serratia_fonticola_GS2__.RAST.CDS.1572.
- ATP + D-Glutamate + UDP-N-acetylmuramoyl-L-alanine => ADP + H+ + phosphate + UDP-N-acetylmuramoyl-L-alanyl-D-glutamate in the cytosol. UDP-N-acetylmuramoyl-L-alanyl-D-glutamate synthetase (EC 6.3.2.9), encoded by Serratia_fonticola_GS2__.RAST.CDS.1569.
- meso-2,6-Diaminoheptanedioate + ATP + UDP-N-acetylmuramoyl-L-alanyl-D-glutamate => ADP + H+ + phosphate + UDP-N-acetylmuramoyl-L-alanyl-D-gamma-glutamyl-meso-2,6-diaminopimelate in the cytosol. UDP-N-acetylmuramoyl-L-alanyl-D-glutamyl-meso-2,6-diaminopimelate synthetase (EC 6.3.2.13), encoded by Serratia_fonticola_GS2__.RAST.CDS.1566.
- D-Alanyl-D-alanine + ATP + UDP-N-acetylmuramoyl-L-alanyl-D-gamma-glutamyl-meso-2,6-diaminopimelate => ADP + H+ + phosphate + UDP-N-acetylmuramoyl-L-alanyl-D-glutamyl-meso-2,6-diaminopimeloyl-D-alanyl-D-alanine in the cytosol. UDP-N-acetylmuramoyl-L-alanyl-D-glutamyl-meso-2,6-diaminopimeloyl-D-alanyl-D-alanine synthetase (EC 6.3.2.15), no gene assigned.
- Farnesyl diphosphate + 8 Isopentenyl diphosphate => 8 Diphosphate + Undecaprenyl diphosphate in the cytosol. Undecaprenyl diphosphate synthase (EC 2.5.1.31), encoded by Serratia_fonticola_GS2__.RAST.CDS.5147.